Spermidine biosynthesis in Planomicrobium soli

Class: Amine and polyamine biosynthesis. Proteins placed by automatic annotation (unreviewed entries).

Sub-pathway: spermidine from putrescine
Step 1 of 1: spermidine synthase (EC 2.5.1.16). Genes: speE (B0H99_10698, A0A2P8H1I9), speE (B0H99_10441, A0A2P8H310)
  S-adenosyl 3-(methylsulfanyl)propylamine + putrescine = S-methyl-5'-thioadenosine + spermidine + H(+) [RHEA:12721]
